Organism: Solanum tuberosum
Source: MapMan bin assignment (PLAZA 5.0)

Oxygenase (4):
LOC102590109 LOC102581550 PGSC0003DMG400004872 LOC102582375

Kinase (1):
LOC102583118

Multifunctional pyrophosphorylase (1):
LOC102596087

MapMan bin: Carbohydrate metabolism > nucleotide sugar biosynthesis > UDP-D-glucuronic acid biosynthesis > myo-inositol oxidation pathway (MIOP)
Identifier: 3.13.3.2
Parent bin: Carbohydrate metabolism > nucleotide sugar biosynthesis > UDP-D-glucuronic acid biosynthesis
Child terms with annotated genes: Carbohydrate metabolism > nucleotide sugar biosynthesis > UDP-D-glucuronic acid biosynthesis > myo-inositol oxidation pathway (MIOP) > myo-inositol oxygenase (4); Carbohydrate metabolism > nucleotide sugar biosynthesis > UDP-D-glucuronic acid biosynthesis > myo-inositol oxidation pathway (MIOP) > D-glucuronic acid kinase (1); Carbohydrate metabolism > nucleotide sugar biosynthesis > UDP-D-glucuronic acid biosynthesis > myo-inositol oxidation pathway (MIOP) > multifunctional UDP-monosaccharide pyrophosphorylase (1)
